Predicted complex DNAJB3P-EDRF1-TRAF3IP2
Organism: Homo sapiens
Complex Portal accession: CPX-14335

Components:
1. TRAF3IP2 (E3 ubiquitin ligase TRAF3IP2, UniProt O43734)
2. EDRF1 (Erythroid differentiation-related factor 1, UniProt Q3B7T1)
3. DNAJB3P (Putative DnaJ homolog subfamily B member 3, UniProt Q8WWF6)

hu.MAP: huMAP3_09209.1
Evidence: machine learning method evidence used in automatic assertion (ECO:0008004)